L-isoleucine biosynthesis in Kytococcus sedentarius DSM 20547

Class: Amino-acid biosynthesis. Proteins placed by automatic annotation (unreviewed entries).

Sub-pathway: L-isoleucine from 2-oxobutanoate
Step 1 of 4: acetolactate synthase (EC 2.2.1.6). Genes: Ksed_06130 (C7NLL3)
  2 pyruvate + H(+) = (2S)-2-acetolactate + CO2 [RHEA:25249]
Step 4 of 4: branched-chain-amino-acid transaminase (EC 2.6.1.42). Genes: Ksed_09890 (C7NG35)
  L-leucine + 2-oxoglutarate = 4-methyl-2-oxopentanoate + L-glutamate [RHEA:18321]
  L-valine + 2-oxoglutarate = 3-methyl-2-oxobutanoate + L-glutamate [RHEA:24813]
  L-isoleucine + 2-oxoglutarate = (S)-3-methyl-2-oxopentanoate + L-glutamate [RHEA:24801]
